Phytohormone action > strigolactone > perception and signal transduction > signal modulator (SMXL)
Lolium perenne, MapMan bin assignment (PLAZA 5.0)

Identifier: 11.9.2.3
Parent bin: Phytohormone action > strigolactone > perception and signal transduction

Genes assigned to this bin (8):
V3.Lp_chr2_0G16524, V3.Lp_chr4_0G12334, V3.Lp_chr4_0G13204, V3.Lp_chr5_0G7412, V3.Lp_chr5_0G9244, V3.Lp_chr6_0G10636, V3.Lp_chr6_0G18090, V3.Lp_chr7_0.1G6424
